Organism: Sinorhizobium saheli. Proteins placed by automatic annotation (unreviewed entries).

Other members. Genes: efp (ATB98_10255, A0A178YH84)

Pathway: polypeptide chain elongation (protein biosynthesis) in Sinorhizobium saheli.
